AMP biosynthesis via de novo pathway in Ascodesmis nigricans

Class: Purine metabolism. Proteins placed by automatic annotation (unreviewed entries).

Sub-pathway: AMP from IMP
Step 1 of 2: adenylosuccinate synthase (EC 6.3.4.4). Genes: EX30DRAFT_357356 (A0A4S2N8S3)
  IMP + L-aspartate + GTP = N(6)-(1,2-dicarboxyethyl)-AMP + GDP + phosphate + 2 H(+) [RHEA:15753]
Step 2 of 2: adenylosuccinate lyase (EC 4.3.2.2). Genes: EX30DRAFT_95295 (A0A4S2N424)
  N(6)-(1,2-dicarboxyethyl)-AMP = fumarate + AMP [RHEA:16853]
  (2S)-2-[5-amino-1-(5-phospho-beta-D-ribosyl)imidazole-4-carboxamido]succinate = 5-amino-1-(5-phospho-beta-D-ribosyl)imidazole-4-carboxamide + fumarate [RHEA:23920]
